D-alanine biosynthesis in Haloferula luteola

Class: Amino-acid biosynthesis. Proteins placed by automatic annotation (unreviewed entries).

Sub-pathway: D-alanine from L-alanine
Step 1 of 1: alanine racemase (EC 5.1.1.1). Genes: HNR46_003015 (A0A840V390)
  L-alanine = D-alanine [RHEA:20249]
